Teichoic acid biosynthesis - Anaerostipes caccae
KEGG pathway acac00552
Organism: Anaerostipes caccae (Prokaryotes > Bacteria > Clostridia > Anaerostipes)
Derived from the reference map by orthology, which does not show that the pathway is active here.
Class: Metabolism > Glycan biosynthesis and metabolism

[Reactions]
di-trans,poly-cis-Undecaprenyl diphosphate => di-trans,poly-cis-Undecaprenyl phosphate. di-trans,poly-cis-Undecaprenyl diphosphate + H2O <=> di-trans,poly-cis-Undecaprenyl phosphate + Orthophosphate (R05627, EC 3.6.1.27). Catalysed by undecaprenyl-diphosphatase: EYQ97_10385, EYQ97_13545.
CDP-glycerol + 4-O-[(2R)-1-Glycerophospho]-N-acetyl-beta-D-mannosaminyl-(1->4)-N-acetyl-alpha-D-glucosaminyl-diphospho-ditrans,octacis-undecaprenol => PolyGroP-WTA. n CDP-glycerol + 4-O-[(2R)-1-Glycerophospho]-N-acetyl-beta-D-mannosaminyl-(1->4)-N-acetyl-alpha-D-glucosaminyl-diphospho-ditrans,octacis-undecaprenol <=> n CMP + PolyGroP-WTA (R12861, EC 2.7.8.12). Catalysed by CDP-glycerol glycerophosphotransferase: EYQ97_03935, EYQ97_03975, EYQ97_03985, EYQ97_04000.

[Other genes on the map]
EYQ97_02040: LytR family transcriptional regulator [K01005; EC 2.7.8.-]
EYQ97_04090: LytR family transcriptional regulator [K01005; EC 2.7.8.-]
EYQ97_08235: LytR family transcriptional regulator [K01005; EC 2.7.8.-]
EYQ97_08240: LytR family transcriptional regulator [K01005; EC 2.7.8.-]
